Photosynthesis > photophosphorylation > linear electron flow > ferredoxin electron carrier activities > NADP-reduction-targeted ferredoxin (Fd)
Panicum hallii, MapMan bin assignment (PLAZA 5.0)

Identifier: 1.1.5.1.1
Parent bin: Photosynthesis > photophosphorylation > linear electron flow > ferredoxin electron carrier activities

Genes assigned to this bin (7):
- Pahal.6G004700
- Pahal.7G139300
- Pahal.9G019900
- Pahal.5G081300
- Pahal.6G004600
- Pahal.3G260100
- Pahal.2G077400
